Ubiquinone biosynthesis in Candidatus Odinarchaeum yellowstonii

Genome GCA_001940665.2 (Asgardarchaeota); 4 of 9 orthologous groups present.

- UbiA, 4-hydroxybenzoate polyprenyltransferase (COG0382; EC 2.5.1.39): OdinLCB4_005905 (WEU40003.1, 308 aa)
  an all-trans-polyprenyl diphosphate + 4-hydroxybenzoate = a 4-hydroxy-3-(all-trans-polyprenyl)benzoate + diphosphate
- UbiD, 3-polyprenyl-4-hydroxybenzoate decarboxylase catalytic subunit (COG0043; EC 4.1.1.98): OdinLCB4_003605 (WEU40997.1, 440 aa)
  a 4-hydroxy-3-(all-trans-polyprenyl)benzoate + H(+) = a 2-(all-trans-polyprenyl)phenol + CO2
- UbiX, 3-polyprenyl-4-hydroxybenzoate decarboxylase partner subunit (COG0163; EC 2.5.1.129): OdinLCB4_003600 (WEU40996.1, 187 aa)
  dimethylallyl phosphate + FMNH2 = prenylated FMNH2 + phosphate
- UbiG, 2-polyprenyl-6-hydroxyphenol methylase (COG2227; EC 2.1.1.222): OdinLCB4_000315 (WEU40412.1, 187 aa), OdinLCB4_000960 (WEU40529.1, 199 aa), OdinLCB4_004780 (WEU39793.1, 292 aa)
  a 3-(all-trans-polyprenyl)benzene-1,2-diol + S-adenosyl-L-methionine = a 2-methoxy-6-(all-trans-polyprenyl)phenol + S-adenosyl-L-homocysteine + H(+)
Not found in this genome: UbiC (COG3161), UbiH (COG0654), AarF (COG0661), COQ7 (COG2941), COQ4 (COG5031)
